Fatty Acid Degradation in Mycobacterium bohemicum DSM 44277
Subsystem of EMBL GEMs Mycobacterium bohemicum DSM 44277, a genome-scale metabolic model of Mycobacterium bohemicum DSM 44277. It holds 3 reactions and 7 genes.
The model file names no subsystems; reactions are grouped by the subsystem or pathway that their identifiers have in BiGG, VMH, KEGG or MetaCyc, so a group may be only a fragment of its pathway.

- Crotonoyl-CoA + H+ + NADH => Butanoyl-CoA + NAD+ in the cytosol. Acyl-CoA dehydrogenase (butanoyl-CoA) (EC 1.3.99.2), encoded by WP_085181605.1 or WP_085182084.1 or WP_085183085.1.
- H+ + Trans-Hex-2-enoyl-CoA + NADH => Hexanoyl-CoA (n-C6:0CoA) + NAD+ in the cytosol. Acyl-CoA dehydrogenase (hexanoyl-CoA) (EC 1.3.1.44), encoded by WP_085181605.1 or WP_085182084.1.
- ATP + CoA + Tetradecanoate (n-C14:0) => AMP + Diphosphate + Tetradecanoyl-CoA (n-C14:0CoA) in the cytosol. Fatty acid  CoA ligase  tetradecanoate, encoded by WP_085180553.1 or WP_085182030.1 or WP_085182862.1 or WP_085183123.1.

Genes: WP_085181605.1, WP_085182084.1, WP_085183085.1, WP_085180553.1, WP_085182030.1, WP_085182862.1, WP_085183123.1